Nitrogen metabolism in Capsaspora owczarzaki ATCC 30864

Class: Energy metabolism. Proteins placed by automatic annotation (unreviewed entries).

Member: glutamate synthase (NADH) (EC 1.4.1.14). Genes: CAOG_002901 (A0A0D2X225)
  2 L-glutamate + NAD(+) = L-glutamine + 2-oxoglutarate + NADH + H(+) [RHEA:13753]
